Glycerophospholipid metabolism - Wolinella succinogenes
KEGG pathway wsu00564
Organism: Wolinella succinogenes (Prokaryotes > Bacteria > Campylobacterota > Wolinella)
The steps and any description are KEGG's general ones. This genome's genes are matched to them by orthology.
Class: Metabolism > Lipid metabolism

Phosphatidylethanolamine (PE) biosynthesis, PA => PS => PE (module M00093, complete in this genome)
1) Phosphatidate => CDP-diacylglycerol. CTP + Phosphatidate <=> Diphosphate + CDP-diacylglycerol (R01799, EC 2.7.7.41). Catalysed by phosphatidate cytidylyltransferase: CDSA (WS0813).
2) CDP-diacylglycerol => Phosphatidylserine. CDP-diacylglycerol + L-Serine <=> CMP + Phosphatidylserine (R01800, EC 2.7.8.8). Catalysed by CDP-diacylglycerol---serine O-phosphatidyltransferase: PSSA (WS0623).
3) Phosphatidylserine => Phosphatidylethanolamine. Phosphatidylserine <=> Phosphatidylethanolamine + CO2 (R02055, EC 4.1.1.65). Catalysed by phosphatidylserine decarboxylase: WS0622, WS1275.

Further reactions
- 1,2-Diacyl-sn-glycerol => Phosphatidate. ATP + 1,2-Diacyl-sn-glycerol <=> ADP + Phosphatidate (R02240, EC 2.7.1.107). Catalysed by diacylglycerol kinase (ATP): DGKA (WS0642).
- Phosphatidylcholine => 1-Acyl-sn-glycero-3-phosphocholine. Phosphatidylcholine + H2O <=> 1-Acyl-sn-glycero-3-phosphocholine + Fatty acid (R01315, EC 3.1.1.4). Catalysed by phospholipase A1/A2: PLDA (WS0018).
- Phosphatidylcholine => 2-Acyl-sn-glycero-3-phosphocholine. Phosphatidylcholine + H2O <=> 2-Acyl-sn-glycero-3-phosphocholine + Fatty acid (R01316, EC 3.1.1.32). Catalysed by phospholipase A1/A2: PLDA.
- sn-Glycerol 3-phosphate <=> Glycerone phosphate. sn-Glycerol 3-phosphate + NAD+ <=> Glycerone phosphate + NADH + H+ (R00842, EC 1.1.1.94). Catalysed by glycerol-3-phosphate dehydrogenase (NAD(P)+): WS2004.
- 1-Acyl-sn-glycerol 3-phosphate => Phosphatidate. Phosphatidate + CoA <=> 1-Acyl-sn-glycerol 3-phosphate + Acyl-CoA (R02241, EC 2.3.1.51). Catalysed by 1-acyl-sn-glycerol-3-phosphate acyltransferase: PLSC (WS0603).
- sn-Glycerol 3-phosphate <=> Glycerone phosphate. sn-Glycerol 3-phosphate + NADP+ <=> Glycerone phosphate + NADPH + H+ (R00844, EC 1.1.1.94). Catalysed by glycerol-3-phosphate dehydrogenase (NAD(P)+): WS2004.
- sn-Glycerol 3-phosphate => 1-Acyl-sn-glycerol 3-phosphate. Acyl phosphate + sn-Glycerol 3-phosphate <=> 1-Acyl-sn-glycerol 3-phosphate + Orthophosphate (R12241, EC 2.3.1.275). Catalysed by acyl phosphate:glycerol-3-phosphate acyltransferase: WS0004.
- Phosphatidylserine => 2-Acyl-sn-glycero-3-phosphoserine. Phosphatidylserine + H2O <=> 2-Acyl-sn-glycero-3-phosphoserine + Fatty acid (R04034, EC 3.1.1.32). Catalysed by phospholipase A1/A2: PLDA.
- Phosphatidylethanolamine => 1-Acyl-sn-glycero-3-phosphoethanolamine. Phosphatidylethanolamine + H2O <=> 1-Acyl-sn-glycero-3-phosphoethanolamine + Fatty acid (R02053, EC 3.1.1.4). Catalysed by phospholipase A1/A2: PLDA.
- Phosphatidylethanolamine => 2-Acyl-sn-glycero-3-phosphoethanolamine. Phosphatidylethanolamine + H2O <=> 2-Acyl-sn-glycero-3-phosphoethanolamine + Fatty acid (R02054, EC 3.1.1.32). Catalysed by phospholipase A1/A2: PLDA.
- CDP-diacylglycerol => Phosphatidylglycerophosphate. CDP-diacylglycerol + sn-Glycerol 3-phosphate <=> CMP + Phosphatidylglycerophosphate (R01801, EC 2.7.8.5). Catalysed by CDP-diacylglycerol---glycerol-3-phosphate 3-phosphatidyltransferase: PGSA (WS2223).
- Phosphatidylglycerophosphate => Phosphatidylglycerol. Phosphatidylglycerophosphate + H2O <=> Phosphatidylglycerol + Orthophosphate (R02029, EC 3.1.3.27). Catalysed by phosphatidylglycerophosphatase A: PGPA (WS1937).

Compounds on the reference map, across all species
Acyl-CoA; L-Serine; Acetaldehyde; sn-Glycerol 3-phosphate; Glycerone phosphate; Choline; Phosphatidylcholine; Ethanolamine; CDP-diacylglycerol; CDP-choline; Phosphatidylglycerol; Ethanolamine phosphate; Phosphatidylethanolamine; Phosphatidate; CDP-glycerol; CDP-ethanolamine; Choline phosphate; sn-Glycerol 1-phosphate; 1,2-Diacyl-sn-glycerol; sn-Glycero-3-phosphocholine; 1-Acyl-sn-glycerol 3-phosphate; 1-Phosphatidyl-D-myo-inositol; N-Methylethanolamine phosphate; sn-Glycero-3-phosphoethanolamine; Phosphatidyl-N-methylethanolamine; Acetylcholine; Phosphatidylserine; Acylglycerone phosphate; 1-Acylglycerophosphoinositol; L-Serine-phosphoethanolamine; Phosphatidylglycerophosphate; 2-Acyl-sn-glycerol 3-phosphate; 1-Acyl-sn-glycero-3-phosphocholine; 2-Acyl-sn-glycero-3-phosphocholine; Phosphatidyl-N-dimethylethanolamine; 1-Acyl-sn-glycero-3-phosphoethanolamine; 3-(O-Geranylgeranyl)-sn-glycerol 1-phosphate; 2,3-Bis-(O-geranylgeranyl)-sn-glycerol 1-phosphate; 2-Acyl-sn-glycero-3-phosphoethanolamine; 2-Acyl-sn-glycero-3-phosphoserine; Aminoacyl-phosphatidylglycerol; Cardiolipin; Triethanolamine; Diethanolamine; Phosphodimethylethanolamine; CDP-2,3-bis-(O-geranylgeranyl)-sn-glycerol; 1-Acyl-sn-glycero-3-phosphoserine; 1-Acyl-sn-glycero-3-phosphoglycerol; Monolysocardiolipin; Diacylglycerylhomoserine; Diacylglyceryl-N,N,N-trimethylhomoserine; 2,3-Bis-(O-geranylgeranyl)-sn-glycero-1-phospho-L-serine; 2,3-Bis-(O-phytanyl)-sn-glycerol 1-phosphate; Heptaprenylglyceryl phosphate; Heptaprenylglycerol; Diacetylheptaprenylglycerol

Modules complete in this genome
- Phosphatidylethanolamine (PE) biosynthesis, PA => PS => PE (M00093)

Related pathways
- Glycolysis / Gluconeogenesis; Glycine, serine and threonine metabolism; Glycerolipid metabolism; Inositol phosphate metabolism; Ether lipid metabolism; Pyruvate metabolism
